Organism: Calamus simplicifolius
Source: MapMan bin assignment (PLAZA 5.0)

Helicase component MTR4/HEN2 (2):
CALSI_Maker00007572, CALSI_Maker00039549

Component RBM7 (1):
CALSI_Maker00015574

MapMan bin: RNA processing > RNA surveillance > exosome complex > associated co-factor activities > Nuclear Exosome Targeting (NEXT) activation complex
Identifier: 16.4.1.2.3
Parent bin: RNA processing > RNA surveillance > exosome complex > associated co-factor activities
Child terms with annotated genes: RNA processing > RNA surveillance > exosome complex > associated co-factor activities > Nuclear Exosome Targeting (NEXT) activation complex > RNA helicase component MTR4/HEN2 (2); RNA processing > RNA surveillance > exosome complex > associated co-factor activities > Nuclear Exosome Targeting (NEXT) activation complex > component RBM7 (1)
